Organism: Spiroplasma helicoides. Proteins placed by automatic annotation (unreviewed entries).

Sub-pathway: L-seryl-tRNA(Sec) from L-serine and tRNA(Sec)
Step 1 of 1: serine--tRNA ligase (EC 6.1.1.11). Genes: serS (SHELI_v1c00050, A0A1B3SJ59)
  tRNA(Sec) + L-serine + ATP = L-seryl-tRNA(Sec) + AMP + diphosphate + H(+) [RHEA:42580]
  tRNA(Ser) + L-serine + ATP = L-seryl-tRNA(Ser) + AMP + diphosphate + H(+) [RHEA:12292]

Pathway: selenocysteinyl-tRNA(Sec) biosynthesis (aminoacyl-trna biosynthesis) in Spiroplasma helicoides.
